MapMan bin: Protein modification > methylation > type-I arginine N-methyltransferase (PRMT10)
Species: Allium sativum
Database: MapMan bin assignment (PLAZA 5.0)
Identifier: 18.10.2
Parent bin: Protein modification > methylation

Genes assigned to this bin (1):
- Asa3G01890
